Organism: Mycobacterium dioxanotrophicus. Proteins placed by automatic annotation (unreviewed entries).

Member: D-alanine--D-alanine ligase (EC 6.3.2.4). Genes: ddl (BTO20_23370, A0A1Y0C775)
  2 D-alanine + ATP = D-alanyl-D-alanine + ADP + phosphate + H(+) [RHEA:11224]
Member: UDP-N-acetylmuramate dehydrogenase (EC 1.3.1.98). Genes: murB (BTO20_04965, A0A1Y0BYK4)
  UDP-N-acetyl-alpha-D-muramate + NADP(+) = UDP-N-acetyl-3-O-(1-carboxyvinyl)-alpha-D-glucosamine + NADPH + H(+) [RHEA:12248]
Member: glutamate racemase (EC 5.1.1.3). Genes: murI (BTO20_10035, A0A1Y0C124)
  L-glutamate = D-glutamate [RHEA:12813]
Member: UDP-N-acetylmuramoyl-L-alanine--D-glutamate ligase (EC 6.3.2.9). Genes: murD (BTO20_13615, A0A1Y0CE85)
  UDP-N-acetyl-alpha-D-muramoyl-L-alanine + D-glutamate + ATP = UDP-N-acetyl-alpha-D-muramoyl-L-alanyl-D-glutamate + ADP + phosphate + H(+) [RHEA:16429]
Member: UDP-N-acetylglucosamine 1-carboxyvinyltransferase (EC 2.5.1.7). Genes: murA (BTO20_09900, A0A1Y0C168)
  phosphoenolpyruvate + UDP-N-acetyl-alpha-D-glucosamine = UDP-N-acetyl-3-O-(1-carboxyvinyl)-alpha-D-glucosamine + phosphate [RHEA:18681]
Member: UDP-N-acetylmuramate--L-alanine ligase (EC 6.3.2.8). Genes: murC (BTO20_13630, A0A1Y0C2S5)
  UDP-N-acetyl-alpha-D-muramate + L-alanine + ATP = UDP-N-acetyl-alpha-D-muramoyl-L-alanine + ADP + phosphate + H(+) [RHEA:23372]
Member: UDP-N-acetylmuramoyl-L-alanyl-D-glutamate--2,6-diaminopimelate ligase (EC 6.3.2.13). Genes: murE (BTO20_13600, A0A1Y0C2Z0)
  UDP-N-acetyl-alpha-D-muramoyl-L-alanyl-D-glutamate + meso-2,6-diaminopimelate + ATP = UDP-N-acetyl-alpha-D-muramoyl-L-alanyl-gamma-D-glutamyl-meso-2,6-diaminopimelate + ADP + phosphate + H(+) [RHEA:23676]
Member: peptidoglycan glycosyltransferase (EC 2.4.99.28). Genes: BTO20_13620 (A0A1Y0C302)
  [GlcNAc-(1->4)-Mur2Ac(oyl-L-Ala-gamma-D-Glu-L-Lys-D-Ala-D-Ala)](n)-di-trans,octa-cis-undecaprenyl diphosphate + beta-D-GlcNAc-(1->4)-Mur2Ac(oyl-L-Ala-gamma-D-Glu-L-Lys-D-Ala-D-Ala)-di-trans,octa-cis-undecaprenyl diphosphate = [GlcNAc-(1->4)-Mur2Ac(oyl-L-Ala-gamma-D-Glu-L-Lys-D-Ala-D-Ala)](n+1)-di-trans,octa-cis-undecaprenyl diphosphate + di-trans,octa-cis-undecaprenyl diphosphate + H(+) [RHEA:23708]
Member: UDP-N-acetylmuramoyl-tripeptide--D-alanyl-D-alanine ligase (EC 6.3.2.10). Genes: murF (BTO20_13605, A0A1Y0C325)
  D-alanyl-D-alanine + UDP-N-acetyl-alpha-D-muramoyl-L-alanyl-gamma-D-glutamyl-meso-2,6-diaminopimelate + ATP = UDP-N-acetyl-alpha-D-muramoyl-L-alanyl-gamma-D-glutamyl-meso-2,6-diaminopimeloyl-D-alanyl-D-alanine + ADP + phosphate + H(+) [RHEA:28374]
Member: phospho-N-acetylmuramoyl-pentapeptide-transferase (EC 2.7.8.13). Genes: mraY (BTO20_13610, A0A1Y0C326)
  UDP-N-acetyl-alpha-D-muramoyl-L-alanyl-gamma-D-glutamyl-meso-2,6-diaminopimeloyl-D-alanyl-D-alanine + di-trans,octa-cis-undecaprenyl phosphate = di-trans,octa-cis-undecaprenyl diphospho-N-acetyl-alpha-D-muramoyl-L-alanyl-D-glutamyl-meso-2,6-diaminopimeloyl-D-alanyl-D-alanine + UMP [RHEA:28386]
Member: undecaprenyldiphospho-muramoylpentapeptide beta-N-acetylglucosaminyltransferase (EC 2.4.1.227). Genes: murG (BTO20_13625, A0A1Y0C2U0)
  di-trans,octa-cis-undecaprenyl diphospho-N-acetyl-alpha-D-muramoyl-L-alanyl-D-glutamyl-meso-2,6-diaminopimeloyl-D-alanyl-D-alanine + UDP-N-acetyl-alpha-D-glucosamine = di-trans,octa-cis-undecaprenyl diphospho-[N-acetyl-alpha-D-glucosaminyl-(1->4)]-N-acetyl-alpha-D-muramoyl-L-alanyl-D-glutamyl-meso-2,6-diaminopimeloyl-D-alanyl-D-alanine + UDP + H(+) [RHEA:31227]
Member: lipid II isoglutaminyl synthase (glutamine-hydrolyzing) (EC 6.3.5.13); glutaminase (EC 3.5.1.2). Genes: gatD (BTO20_03005, A0A1Y0BXS8)
  beta-D-GlcNAc-(1->4)-Mur2Ac(oyl-L-Ala-gamma-D-Glu-L-Lys-D-Ala-D-Ala)-di-trans,octa-cis-undecaprenyl diphosphate + L-glutamine + ATP + H2O = beta-D-GlcNAc-(1->4)-Mur2Ac(oyl-L-Ala-D-isoglutaminyl-L-Lys-D-Ala-D-Ala)-di-trans,octa-cis-undecaprenyl diphosphate + L-glutamate + ADP + phosphate + H(+) [RHEA:57928]
  L-glutamine + H2O = L-glutamate + NH4(+) [RHEA:15889]
Member: lipid II isoglutaminyl synthase (glutamine-hydrolyzing) (EC 6.3.5.13). Genes: murT (BTO20_03010, A0A1Y0BXS0)
  beta-D-GlcNAc-(1->4)-Mur2Ac(oyl-L-Ala-gamma-D-Glu-L-Lys-D-Ala-D-Ala)-di-trans,octa-cis-undecaprenyl diphosphate + L-glutamine + ATP + H2O = beta-D-GlcNAc-(1->4)-Mur2Ac(oyl-L-Ala-D-isoglutaminyl-L-Lys-D-Ala-D-Ala)-di-trans,octa-cis-undecaprenyl diphosphate + L-glutamate + ADP + phosphate + H(+) [RHEA:57928]
  beta-D-GlcNAc-(1->4)-Mur2Ac(oyl-L-Ala-gamma-D-O-P-Glu-L-Lys-D-Ala-D-Ala)-di-trans,octa-cis-undecaprenyl diphosphate + NH4(+) = beta-D-GlcNAc-(1->4)-Mur2Ac(oyl-L-Ala-D-isoglutaminyl-L-Lys-D-Ala-D-Ala)-di-trans,octa-cis-undecaprenyl diphosphate + phosphate + H(+) [RHEA:57932]
  beta-D-GlcNAc-(1->4)-Mur2Ac(oyl-L-Ala-gamma-D-Glu-L-Lys-D-Ala-D-Ala)-di-trans,octa-cis-undecaprenyl diphosphate + ATP = beta-D-GlcNAc-(1->4)-Mur2Ac(oyl-L-Ala-gamma-D-O-P-Glu-L-Lys-D-Ala-D-Ala)-di-trans,octa-cis-undecaprenyl diphosphate + ADP [RHEA:59488]
Other members. Genes: BTO20_00990 (A0A1Y0BWT1), BTO20_04970 (A0A1Y0BYR7), BTO20_06995 (A0A1Y0BZQ2), BTO20_10995 (A0A1Y0C1H2), BTO20_16180 (A0A1Y0C3Z3), BTO20_16585 (A0A1Y0C4G6), BTO20_20780 (A0A1Y0C5Y7), BTO20_33845 (A0A1Y0CCN2), BTO20_35235 (A0A1Y0CDH4), BTO20_20735 (A0A1Y0CF64)

Pathway: peptidoglycan biosynthesis (cell wall biogenesis) in Mycobacterium dioxanotrophicus.
